L-methionine biosynthesis via salvage pathway in Longibaculum muris

Class: Amino-acid biosynthesis. Proteins placed by automatic annotation (unreviewed entries).

Sub-pathway: S-methyl-5-thio-alpha-D-ribose 1-phosphate from S-methyl-5'-thioadenosine (hydrolase route)
Step 1 of 2: adenosylhomocysteine nucleosidase (EC 3.2.2.9). Genes: EDD60_13123 (A0A4R3YJH7)
  5'-deoxyadenosine + H2O = 5-deoxy-D-ribose + adenine [RHEA:29859]
